UDP-alpha-D-glucuronate biosynthesis in Suillus luteus UH-Slu-Lm8-n1

Class: Nucleotide-sugar biosynthesis. Proteins placed by automatic annotation (unreviewed entries).

Sub-pathway: UDP-alpha-D-glucuronate from UDP-alpha-D-glucose
Step 1 of 1: UDP-glucose 6-dehydrogenase (EC 1.1.1.22). Genes: CY34DRAFT_809261 (A0A0D0AK80)
  UDP-alpha-D-glucose + 2 NAD(+) + H2O = UDP-alpha-D-glucuronate + 2 NADH + 3 H(+) [RHEA:23596]
